A KEGG organism pathway
Organism: Microbacterium terricola (Prokaryotes > Bacteria > Actinomycetota > Microbacterium)
Projected from a reference pathway through KEGG orthologs, so not all of it need apply to this organism.
Only part of this genome's gene assignments is listed here.

Reaction sequence 1
1. L-Aspartate => 4-Phospho-L-aspartate. ATP + L-Aspartate <=> ADP + 4-Phospho-L-aspartate (R00480, EC 2.7.2.4). Catalysed by aspartate kinase: OAU46_04260.
2. 4-Phospho-L-aspartate => L-Aspartate 4-semialdehyde. L-Aspartate 4-semialdehyde + Orthophosphate + NADP+ <=> 4-Phospho-L-aspartate + NADPH + H+ (R02291, EC 1.2.1.11). Catalysed by aspartate-semialdehyde dehydrogenase: OAU46_04265.
3. L-Aspartate 4-semialdehyde => (2S,4S)-4-Hydroxy-2,3,4,5-tetrahydrodipicolinate. L-Aspartate 4-semialdehyde + Pyruvate <=> (2S,4S)-4-Hydroxy-2,3,4,5-tetrahydrodipicolinate + H2O (R10147, EC 4.3.3.7). Catalysed by 4-hydroxy-tetrahydrodipicolinate synthase: dapA (OAU46_10035).
4. (2S,4S)-4-Hydroxy-2,3,4,5-tetrahydrodipicolinate => 2,3,4,5-Tetrahydrodipicolinate. 2,3,4,5-Tetrahydrodipicolinate + NAD+ + H2O <=> (2S,4S)-4-Hydroxy-2,3,4,5-tetrahydrodipicolinate + NADH + H+ (R04198, EC 1.17.1.8). Catalysed by 4-hydroxy-tetrahydrodipicolinate reductase: dapB (OAU46_10080). Alternatively: 2,3,4,5-Tetrahydrodipicolinate + NADP+ + H2O <=> (2S,4S)-4-Hydroxy-2,3,4,5-tetrahydrodipicolinate + NADPH + H+ (R04199, EC 1.17.1.8). Catalysed by 4-hydroxy-tetrahydrodipicolinate reductase: dapB.
5. 2,3,4,5-Tetrahydrodipicolinate => N-Succinyl-2-L-amino-6-oxoheptanedioate. Succinyl-CoA + 2,3,4,5-Tetrahydrodipicolinate + H2O <=> CoA + N-Succinyl-2-L-amino-6-oxoheptanedioate (R04365, EC 2.3.1.117). Catalysed by 2,3,4,5-tetrahydropyridine-2,6-dicarboxylate N-succinyltransferase: dapD (OAU46_06145).
6. N-Succinyl-2-L-amino-6-oxoheptanedioate <=> N-Succinyl-LL-2,6-diaminoheptanedioate. N-Succinyl-LL-2,6-diaminoheptanedioate + 2-Oxoglutarate <=> N-Succinyl-2-L-amino-6-oxoheptanedioate + L-Glutamate (R04475, EC 2.6.1.17). Catalysed by acetylornithine/N-succinyldiaminopimelate aminotransferase: OAU46_09825; N-succinyldiaminopimelate aminotransferase: OAU46_06350.
7. N-Succinyl-LL-2,6-diaminoheptanedioate => LL-2,6-Diaminoheptanedioate. N-Succinyl-LL-2,6-diaminoheptanedioate + H2O <=> Succinate + LL-2,6-Diaminoheptanedioate (R02734, EC 3.5.1.18). Catalysed by succinyl-diaminopimelate desuccinylase: dapE (OAU46_06150).
8. LL-2,6-Diaminoheptanedioate <=> meso-2,6-Diaminoheptanedioate (R02735, EC 5.1.1.7). Catalysed by diaminopimelate epimerase: dapF (OAU46_09970).
9. meso-2,6-Diaminoheptanedioate => L-Lysine. meso-2,6-Diaminoheptanedioate <=> L-Lysine + CO2 (R00451, EC 4.1.1.20). Catalysed by diaminopimelate decarboxylase: lysA (OAU46_10575).

Further reactions
- meso-2,6-Diaminoheptanedioate => UDP-N-acetylmuramoyl-L-alanyl-gamma-D-glutamyl-meso-2,6-diaminopimelate. ATP + UDP-N-acetylmuramoyl-L-alanyl-D-glutamate + meso-2,6-Diaminoheptanedioate <=> ADP + Orthophosphate + UDP-N-acetylmuramoyl-L-alanyl-gamma-D-glutamyl-meso-2,6-diaminopimelate (R02788, EC 6.3.2.13). Catalysed by UDP-N-acetylmuramoyl-L-alanyl-D-glutamate--2,6-diaminopimelate ligase: OAU46_10390.
- UDP-N-acetylmuramoyl-L-alanyl-gamma-D-glutamyl-meso-2,6-diaminopimelate => UDP-N-acetylmuramoyl-L-alanyl-D-glutamyl-6-carboxy-L-lysyl-D-alanyl-D-alanine. ATP + UDP-N-acetylmuramoyl-L-alanyl-gamma-D-glutamyl-meso-2,6-diaminopimelate + D-Alanyl-D-alanine <=> ADP + Orthophosphate + UDP-N-acetylmuramoyl-L-alanyl-D-glutamyl-6-carboxy-L-lysyl-D-alanyl-D-alanine (R04617, EC 6.3.2.10). Catalysed by UDP-N-acetylmuramoyl-tripeptide--D-alanyl-D-alanine ligase: OAU46_09335.
- L-Homoserine <=> L-Aspartate 4-semialdehyde. L-Homoserine + NAD+ <=> L-Aspartate 4-semialdehyde + NADH + H+ (R01773, EC 1.1.1.3). Catalysed by homoserine dehydrogenase: OAU46_10570.
- L-Homoserine <=> L-Aspartate 4-semialdehyde. L-Homoserine + NADP+ <=> L-Aspartate 4-semialdehyde + NADPH + H+ (R01775, EC 1.1.1.3). Catalysed by homoserine dehydrogenase: OAU46_10570.

The pathway described above: Lysine biosynthesis - Microbacterium terricola
KEGG pathway mtec00300
Class: Metabolism > Amino acid metabolism

Modules complete in this genome
- Lysine biosynthesis, succinyl-DAP pathway, aspartate => lysine (M00016)
